Carotenoid biosynthesis - Aequorivita iocasae
KEGG pathway aic00906
Organism: Aequorivita iocasae (Prokaryotes > Bacteria > Bacteroidota > Aequorivita)
The steps and any description are KEGG's general ones. This genome's genes are matched to them by orthology.
Class: Metabolism > Metabolism of terpenoids and polyketides

## Lycopene biosynthesis, geranylgeranyl-PP => lycopene (module M00097, complete in this genome)
1. Geranylgeranyl diphosphate => Prephytoene diphosphate. 2 Geranylgeranyl diphosphate <=> Diphosphate + Prephytoene diphosphate (R02065, EC 2.5.1.32). Catalysed by 15-cis-phytoene synthase: JK629_10100.
2. Prephytoene diphosphate => 15-cis-Phytoene. Prephytoene diphosphate <=> Diphosphate + 15-cis-Phytoene (R04218, EC 2.5.1.32). Catalysed by 15-cis-phytoene synthase: JK629_10100.
3. 15-cis-Phytoene => 15,9'-dicis-Phytofluene. Reaction R09653. No gene is listed for this step.
4. 15,9'-dicis-Phytofluene => 9,15,9'-tricis-zeta-Carotene. Reaction R09654. No gene is listed for this step.
5. 9,15,9'-tricis-zeta-Carotene => 9,9'-dicis-zeta-Carotene. Reaction R09655. No gene is listed for this step.
6. 9,9'-dicis-zeta-Carotene => 7,9,9'-tricis-Neurosporene. Reaction R09656. No gene is listed for this step.
7. 7,9,9'-tricis-Neurosporene => 7,9,7',9'-tetracis-Lycopene. Reaction R09658. No gene is listed for this step.
8. 7,9,7',9'-tetracis-Lycopene => Lycopene. Reaction R07512. No gene is listed for this step.
9. From the product of step 2: 15-cis-Phytoene => all-trans-Phytofluene. 15-cis-Phytoene + Acceptor <=> all-trans-Phytofluene + Reduced acceptor (R09692, EC 1.3.99.28, 1.3.99.29, 1.3.99.31). Catalysed by phytoene desaturase: crtI (JK629_10105).
10. all-trans-Phytofluene => all-trans-zeta-Carotene. all-trans-Phytofluene + Acceptor <=> all-trans-zeta-Carotene + Reduced acceptor (R04787, EC 1.3.99.28, 1.3.99.29, 1.3.99.31). Catalysed by phytoene desaturase: crtI.
11. all-trans-zeta-Carotene => all-trans-Neurosporene. all-trans-zeta-Carotene + Reduced acceptor + Oxygen <=> all-trans-Neurosporene + 2 H2O + Acceptor (R04798, EC 1.3.99.26, 1.3.99.28, 1.3.99.31). Catalysed by phytoene desaturase: crtI.
12. all-trans-Neurosporene => Lycopene. all-trans-Neurosporene + Reduced acceptor + Oxygen <=> Lycopene + Acceptor + 2 H2O (R04800, EC 1.3.99.26, 1.3.99.31). Catalysed by phytoene desaturase: crtI.

## Zeaxanthin biosynthesis, lycopene => beta-carotene => zeaxanthin (module M01045, partly present)
1. Lycopene => gamma-Carotene. Reaction R05341. No gene is listed for this step.
2. gamma-Carotene => beta-Carotene. Reaction R03824. No gene is listed for this step.
3. beta-Carotene => beta-Cryptoxanthin. beta-Carotene + 2 Reduced ferredoxin + H+ + Oxygen <=> beta-Cryptoxanthin + 2 Oxidized ferredoxin + H2O (R07558, EC 1.14.15.24). Catalysed by beta-carotene 3-hydroxylase: JK629_10095.
4. beta-Cryptoxanthin => Zeaxanthin. beta-Cryptoxanthin + 2 Reduced ferredoxin + H+ + Oxygen <=> Zeaxanthin + 2 Oxidized ferredoxin + H2O (R07559, EC 1.14.15.24). Catalysed by beta-carotene 3-hydroxylase: JK629_10095.

## Further reactions
- alpha-Carotene => Zeinoxanthin. alpha-Carotene + 2 Reduced ferredoxin + H+ + Oxygen <=> Zeinoxanthin + 2 Oxidized ferredoxin + H2O (R07530, EC 1.14.15.24). Catalysed by beta-carotene 3-hydroxylase: JK629_10095.
- Canthaxanthin => Phoenicoxanthin. Canthaxanthin + 2 Reduced ferredoxin + H+ + Oxygen <=> Phoenicoxanthin + 2 Oxidized ferredoxin + H2O (R07568, EC 1.14.15.24). Catalysed by beta-carotene 3-hydroxylase: JK629_10095.
- Phoenicoxanthin => Astaxanthin. Phoenicoxanthin + 2 Reduced ferredoxin + H+ + Oxygen <=> Astaxanthin + 2 Oxidized ferredoxin + H2O (R07572, EC 1.14.15.24). Catalysed by beta-carotene 3-hydroxylase: JK629_10095.
- Prephytoene diphosphate => 15-cis-Phytoene. Prephytoene diphosphate <=> all-trans-Phytoene + Diphosphate (R07270, EC 2.5.1.32). Catalysed by 15-cis-phytoene synthase: JK629_10100.
- alpha-Cryptoxanthin => Lutein. alpha-Cryptoxanthin + 2 Reduced ferredoxin + H+ + Oxygen <=> Lutein + 2 Oxidized ferredoxin + H2O (R07851, EC 1.14.15.24). Catalysed by beta-carotene 3-hydroxylase: JK629_10095.
- Echinenone => 3'-Hydroxyechinenone. Echinenone + 2 Reduced ferredoxin + H+ + Oxygen <=> 3'-Hydroxyechinenone + 2 Oxidized ferredoxin + H2O (R07561, EC 1.14.15.24). Catalysed by beta-carotene 3-hydroxylase: JK629_10095.
- 3'-Hydroxyechinenone => Adonixanthin. 3'-Hydroxyechinenone + 2 Reduced ferredoxin + H+ + Oxygen <=> Adonixanthin + 2 Oxidized ferredoxin + H2O (R07569, EC 1.14.15.24). Catalysed by beta-carotene 3-hydroxylase: JK629_10095.
- Echinenone => 3-Hydroxyechinenone. Echinenone + 2 Reduced ferredoxin + H+ + Oxygen <=> 3-Hydroxyechinenone + 2 Oxidized ferredoxin + H2O (R07562, EC 1.14.15.24). Catalysed by beta-carotene 3-hydroxylase: JK629_10095.
- 3-Hydroxyechinenone => Adonixanthin. 3-Hydroxyechinenone + 2 Reduced ferredoxin + H+ + Oxygen <=> Adonixanthin + 2 Oxidized ferredoxin + H2O (R07570, EC 1.14.15.24). Catalysed by beta-carotene 3-hydroxylase: JK629_10095.

## Modules complete in this genome
- Lycopene biosynthesis, geranylgeranyl-PP => lycopene (M00097)
